Target: Sybu
Organism: Rattus norvegicus (translated from human by orthology)
Identifier: A0A8I6A508

Regulation collected from pathway and interaction resources:
- Kif5b (Kinesin-1 heavy chain) activates Sybu [SIGNOR; PMID 15459722]
- Binding partners, no direction known: Atxn1 [IntAct, SPIKE; PMID 32296183, 32814053, 16713569]; Dtnbp1 [HINT, Lit-BM-17, SPIKE; PMID 33961781, 17043677, 26186194]